homogalacturonan biosynthesis

Organism: Zea mays HP301
Source: MaizeGDB_E2P2_HP301 E2P2 pathway table (computationally predicted pathway/genome database)

Steps:
1. a homogalacturonan + UDP-α-D-galacturonate => a homogalacturonan + UDP (EC 2.4.1.43; 2.4.1.43-RXN)
   enzyme: polygalacturonate 4-alpha-galacturonosyltransferase, encoded by Zm00027ab008890, Zm00027ab014570, Zm00027ab016020, Zm00027ab017730, Zm00027ab019990, Zm00027ab030120, Zm00027ab052310, Zm00027ab053910, Zm00027ab069590, Zm00027ab075830, Zm00027ab102270, Zm00027ab104170, Zm00027ab112140, Zm00027ab115450, Zm00027ab121430, Zm00027ab137710, Zm00027ab156350, Zm00027ab173040, Zm00027ab197680, Zm00027ab197960, Zm00027ab221040, Zm00027ab232620, Zm00027ab243790, Zm00027ab246060, Zm00027ab249730, Zm00027ab258620, Zm00027ab260680, Zm00027ab321040, Zm00027ab324160, Zm00027ab334230, Zm00027ab335630, Zm00027ab376420, Zm00027ab377010, Zm00027ab398140, Zm00027ab400410, Zm00027ab401670, Zm00027ab405530, Zm00027ab411240, Zm00027ab433650, Zm00027ab438170
2. S-adenosyl-L-methionine + a homogalacturonan => methyl-esterified homogalacturonan + S-adenosyl-L-homocysteine + H+ (EC 2.1.1; RXN-2081)
   no enzyme is linked to this step in the database

Genes (40): Zm00027ab008890, Zm00027ab014570, Zm00027ab016020, Zm00027ab017730, Zm00027ab019990, Zm00027ab030120, Zm00027ab052310, Zm00027ab053910, Zm00027ab069590, Zm00027ab075830, Zm00027ab102270, Zm00027ab104170, Zm00027ab112140, Zm00027ab115450, Zm00027ab121430, Zm00027ab137710, Zm00027ab156350, Zm00027ab173040, Zm00027ab197680, Zm00027ab197960, Zm00027ab221040, Zm00027ab232620, Zm00027ab243790, Zm00027ab246060, Zm00027ab249730, Zm00027ab258620, Zm00027ab260680, Zm00027ab321040, Zm00027ab324160, Zm00027ab334230, Zm00027ab335630, Zm00027ab376420, Zm00027ab377010, Zm00027ab398140, Zm00027ab400410, Zm00027ab401670, Zm00027ab405530, Zm00027ab411240, Zm00027ab433650, Zm00027ab438170

Identifier: PWY-1061
Synonyms: pectin biosynthesis
Pathway class: Primary Cell Wall; Polysaccharide Biosynthesis
Linked pathways: UDP-α-D-galacturonate -> UDP-α-D-galacturonate biosynthesis II (from D-galacturonate) -> UDP-α-D-galacturonate biosynthesis I (from UDP-D-glucuronate)
Evidence in the reference record: experimental
References: PMID 11554482, 11553763, 10482684, 10805450, 15563616

Summary (from the reference record of this pathway):
Homogalacturonan (HGA) is a linear chain of 1,4-linked a-D-galacturonic acid residues in which some of the carboxyl groups are methyl esterified. HGA accounts for up to 60% of the pectin found in primary cell walls of all plants. To synthesize HGA, UDP-galacturonate is formed from UDP-glucuronate in the cytosol. UDP- galacturonate is then transported into the Golgi by a proposed UDP- galacturonate:UMP antiporter. The galacturonate residue is transferred onto a growing HGA chain. Some of the newly added galacturonate residues are methyl esterifed at the C-6 carboxyl group. Vesicles containing the newly synthesized HGA are targeted to and fuse with the plasmamembrane thereby releasing the HGA into the exocellular space for subsequent incorporation into the wall.
